FMN biosynthesis in Iodobacter fluviatilis

Class: Cofactor biosynthesis. Proteins placed by automatic annotation (unreviewed entries).

Sub-pathway: FMN from riboflavin (ATP route)
Step 1 of 1: riboflavin kinase (EC 2.7.1.26); FAD synthase (EC 2.7.7.2). Genes: C1H71_17570 (A0A7G3GCX0)
  riboflavin + ATP = FMN + ADP + H(+) [RHEA:14357]
  FMN + ATP + H(+) = FAD + diphosphate [RHEA:17237]
